Organism: Homo sapiens
Category: Metabolic

Summary
3-Methyltridecanoylcarnitine is an acylcarnitine. The general role of acylcarnitines is to transport acyl-groups, organic acids and fatty acids, from the cytoplasm into the mitochondria so that they can be broken down to produce energy. As part of this process, 3-methyltridecanoic acid is first transported into the cell via the long-chain fatty acid transport protein 1 (FATP1). Once inside the cell it undergoes a reaction to form an acyl-CoA derivative called 3-methyltridecanoyl-CoA. This reaction is facilitated by the long-chain fatty-acid CoA ligase 1 protein, which adds a CoA moiety to appropriate acyl groups. Many acyl-CoA groups will then further react with other zwitterionic compounds such as carnitine (to form acylcarnitines) and amino acids (to form acyl amides). The carnitine needed to form acylcarnitines inside the cell is transported into the cell by the organic cation/carnitine transporter 2. In forming an acylcarnitine derivative, 3-methyltridecanoyl-CoA reacts with L-carnitine to form 3-methyltridecanoylcarnitine. This reaction is catalyzed by carnitine O-palmitoyltransferase. This enzyme resides in the mitochondrial outer membrane. While this reaction takes place, the 3-methyltridecanoylcarnitine is moved into the mitochondrial intermembrane space. Following the reaction, the newly synthesized acylcarnitine is transported into the mitochondrial matrix by a mitochondrial carnitine/acylcarnitine carrier protein found in the mitochondrial inner membrane. Once in the matrix, 3-methyltridecanoylcarnitine can react with the carnitine O-palmitoyltransferase 2 enzyme found in the mitochondrial inner membrane to once again form 3-methyltridecanoyl-CoA and L-carnitine. 3-Methyltridecanoyl-CoA then enters into the mitochondrial beta-oxidation pathway to form aceytl-CoA. Acetyl-CoA can go on to enter the TCA cycle, or it can react with L-carnitine to form L-acetylcarnitine in a reaction catalyzed by Carnitine O-acetyltransferase. This reaction can occur in both directions, and L-acetylcarnitine and CoA can react to form acetyl-CoA and L-carnitine in certain circumstances. Finally, acetyl-CoA in the cytosol can be catalyzed by acetyl-CoA carboxylase 1 to form malonyl-CoA, which inhibits the action of carnitine O-palmitoyltransferase 1, thereby preventing 3-methyltridecanoylcarnitine from forming and thereby preventing it from being transported into the mitochondria.

Proteins
Carnitine O-palmitoyltransferase 1, liver isoform (CPT1A, P50416); Long-chain fatty acid transport protein 1 (SLC27A1, Q6PCB7); Mitochondrial carnitine/acylcarnitine carrier protein (SLC25A20, O43772); Long-chain-fatty-acid--CoA ligase 1 (ACSL1, P33121); Acetyl-CoA carboxylase 1 (ACACA, Q13085); Malonyl-CoA decarboxylase, mitochondrial (MLYCD, O95822); Carnitine O-palmitoyltransferase 2, mitochondrial (CPT2, P23786); Carnitine O-acetyltransferase (CRAT, P43155); Transporter

Genes in the diagram
SLC22A5

Compounds and other labels in the diagram
Acetyl-CoA; Adenosine monophosphate; Adenosine triphosphate; Biotin; Carbon dioxide; Coenzyme A; Fatty Acids; L-Acetylcarnitine; L-Carnitine; Magnesium; Malonyl-CoA; Manganese; Pyrophosphate

Reactions among these elements
1. Malonyl-CoA => Acetyl-CoA + Carbon dioxide; catalyst: Malonyl-CoA decarboxylase, mitochondrial (MLYCD)
2. Acetyl-CoA + L-Carnitine <=> L-Acetylcarnitine + Coenzyme A; catalyst: Carnitine O-acetyltransferase (CRAT)
3. L-Acetylcarnitine + L-Carnitine => Acetyl-CoA + Coenzyme A; catalyst: Carnitine O-acetyltransferase (CRAT)
4. Acetyl-CoA => Malonyl-CoA; catalyst: Acetyl-CoA carboxylase 1 (ACACA)

References
PMID 1607358, PMID 8584017, PMID 14702039, PMID 12189492, PMID 7892212

Pathway: Acylcarnitine 3-Methyltridecanoylcarnitine (SMP0123618, PW125074)